Organism: Pseudomonas protegens CHA0. Proteins placed by automatic annotation (unreviewed entries).

Sub-pathway: glycolate from 2-phosphoglycolate
Step 1 of 1: phosphoglycolate phosphatase (EC 3.1.3.18). Genes: PFLCHA0_c55830 (A0A2C9EUG0)
  2-phosphoglycolate + H2O = glycolate + phosphate [RHEA:14369]

Pathway: glycolate biosynthesis (organic acid metabolism) in Pseudomonas protegens CHA0.
